Organism: Rattus norvegicus (translated from human by orthology)
Evidence: text mining, prediction, high-throughput screens or automatic expansion of pathway diagrams; not curated as such by hand

Text-mined or predicted regulation:
- Transcription factors without a cited paper, each regulates transcription of [this gene product]: A0A8I5ZMQ8, Egr1, Ets1, Foxa1, Tfap2c [PAZAR, DoRothEA confidence D]; Atf3, E2f6, Fosl1, Max, Nfya, Nfyb, Taf1, Tbp, Usf2 [ENCODE-distal]; Clock [HOCOMOCO, ReMap, DoRothEA confidence C]; Fos [ENCODE-distal, JASPAR, PAZAR, DoRothEA confidence C]; Kdm5b, Mbd3, Zbtb7a [ReMap, DoRothEA confidence D]

Target: A6JKB7
Identifier: A6JKB7